Dimethylallyl diphosphate biosynthesis in Natronobacterium lacisalsi AJ5

Class: Isoprenoid biosynthesis. Proteins placed by automatic annotation (unreviewed entries).

Other members. Genes: C445_13280 (M0LH81)
